A KEGG organism pathway
Organism: Neisseria shayeganii (Prokaryotes > Bacteria > Betaproteobacteria > Neisseria)
The steps and any description are KEGG's general ones. This genome's genes are matched to them by orthology.

Reaction sequence 1 (genes listed for only part of it):
1. Pyruvate => (R)-2-Methylmalate. Reaction R07399. No gene is listed for this step.
2. (R)-2-Methylmalate <=> 2-Methylmaleate. (R)-2-Methylmalate <=> 2-Methylmaleate + H2O (R03896, EC 4.2.1.35). Catalysed by 3-isopropylmalate/(R)-2-methylmalate dehydratase large subunit: leuC (H3L94_07120); 3-isopropylmalate/(R)-2-methylmalate dehydratase small subunit: leuD (H3L94_07110).
3. 2-Methylmaleate <=> D-erythro-3-Methylmalate. 2-Methylmaleate + H2O <=> D-erythro-3-Methylmalate (R03898, EC 4.2.1.35). Catalysed by 3-isopropylmalate/(R)-2-methylmalate dehydratase large subunit: leuC; 3-isopropylmalate/(R)-2-methylmalate dehydratase small subunit: leuD.
4. D-erythro-3-Methylmalate <=> 2-Oxobutanoate. 2-Oxobutanoate + CO2 + NADH + H+ <=> D-erythro-3-Methylmalate + NAD+ (R00994, EC 1.1.1.85). Catalysed by 3-isopropylmalate dehydrogenase: leuB (H3L94_04795).

Further reactions:
Pyruvate => (S)-2-Acetolactate. (S)-2-Acetolactate + CO2 <=> 2 Pyruvate (R00226, EC 2.2.1.6). Catalysed by acetolactate synthase I/II/III large subunit: H3L94_11485, ilvB (H3L94_08090); acetolactate synthase I/III small subunit: ilvN (H3L94_08095).
Itaconate <=> Itaconyl-CoA. ATP + Itaconate + CoA <=> ADP + Orthophosphate + Itaconyl-CoA (R02404, EC 6.2.1.5). Catalysed by succinyl-CoA synthetase alpha subunit: sucD (H3L94_06285); succinyl-CoA synthetase beta subunit: sucC (H3L94_06290).

The pathway described above: C5-Branched dibasic acid metabolism - Neisseria shayeganii
KEGG pathway nsg00660
Class: Metabolism > Carbohydrate metabolism
